N(7)-methylguanine-tRNA biosynthesis in Parablautia intestinalis

Class: tRNA modification. Proteins placed by automatic annotation (unreviewed entries).

Member: tRNA (guanine(46)-N(7))-methyltransferase (EC 2.1.1.33). Genes: trmB (D7V94_07885, A0A3A9AKT6)
  guanosine(46) in tRNA + S-adenosyl-L-methionine = N(7)-methylguanosine(46) in tRNA + S-adenosyl-L-homocysteine [RHEA:42708]
